PanModelwithfullOG (Yeast-Species-GEMs, pan): Oxidative phosphorylation (part 5 of 21)
Organism: Saccharomyces cerevisiae S288C
15 reactions and 165 genes.

(continued) yHMPu5000034631_Martiniozyma_abiesophila@Seq_9324 and COX19) or (yHAB136_Kazachstania_bromeliacearum@Seq_3591 and yHMPu5000034635_Nadsonia_fulvescens@Seq_4348 and COX3 and COX9 and yHAB134_Kazachstania_turicensis@Seq_5330 and COX4 and COX13 and COX6 and COX5A and RIC1 and COX8 and COX7) or (yHAB136_Kazachstania_bromeliacearum@Seq_3591 and yHMPu5000034635_Nadsonia_fulvescens@Seq_4348 and COX3 and COX9 and yHAB134_Kazachstania_turicensis@Seq_5330 and COX4 and COX13 and yHMPu5000034614_Saturnispora_silvae@Seq_1649 and COX5A and RIC1 and COX8 and COX7) or (yHAB136_Kazachstania_bromeliacearum@Seq_3591 and yHMPu5000034635_Nadsonia_fulvescens@Seq_4348 and COX3 and COX9 and yHAB134_Kazachstania_turicensis@Seq_5330 and COX4 and COX13 and yHMPu5000034631_Martiniozyma_abiesophila@Seq_6996 and COX5A and RIC1 and COX8 and COX7) or (yHAB136_Kazachstania_bromeliacearum@Seq_3591 and yHMPu5000034635_Nadsonia_fulvescens@Seq_5468 and COX3 and COX9 and CYC7 and COX4 and COX13 and COX6 and COX5A and RIC1 and COX8 and COX7) or (yHAB136_Kazachstania_bromeliacearum@Seq_3591 and yHMPu5000034635_Nadsonia_fulvescens@Seq_5468 and COX3 and COX9 and CYC7 and COX4 and COX13 and yHMPu5000034614_Saturnispora_silvae@Seq_1649 and COX5A and RIC1 and COX8 and COX7) or (yHAB136_Kazachstania_bromeliacearum@Seq_3591 and yHMPu5000034635_Nadsonia_fulvescens@Seq_5468 and COX3 and COX9 and CYC7 and COX4 and COX13 and yHMPu5000034631_Martiniozyma_abiesophila@Seq_6996 and COX5A and RIC1 and COX8 and COX7) or (yHAB136_Kazachstania_bromeliacearum@Seq_3591 and yHMPu5000034635_Nadsonia_fulvescens@Seq_5468 and COX3 and COX9 and COX23 and COX20 and COX18 and YCR087C-A and COX11 and COX19) or (yHAB136_Kazachstania_bromeliacearum@Seq_3591 and yHMPu5000034635_Nadsonia_fulvescens@Seq_5468 and COX3 and COX9 and COX23 and COX20 and COX18 and YCR087C-A and yHMPu5000034631_Martiniozyma_abiesophila@Seq_9324 and COX19) or (yHAB136_Kazachstania_bromeliacearum@Seq_3591 and yHMPu5000034635_Nadsonia_fulvescens@Seq_5468 and COX3 and COX9 and yHAB134_Kazachstania_turicensis@Seq_5330 and COX4 and COX13 and COX6 and COX5A and RIC1 and COX8 and COX7) or (yHAB136_Kazachstania_bromeliacearum@Seq_3591 and yHMPu5000034635_Nadsonia_fulvescens@Seq_5468 and COX3 and COX9 and yHAB134_Kazachstania_turicensis@Seq_5330 and COX4 and COX13 and yHMPu5000034614_Saturnispora_silvae@Seq_1649 and COX5A and RIC1 and COX8 and COX7) or (yHAB136_Kazachstania_bromeliacearum@Seq_3591 and yHMPu5000034635_Nadsonia_fulvescens@Seq_5468 and COX3 and COX9 and yHAB134_Kazachstania_turicensis@Seq_5330 and COX4 and COX13 and yHMPu5000034631_Martiniozyma_abiesophila@Seq_6996 and COX5A and RIC1 and COX8 and COX7) or (yHAB136_Kazachstania_bromeliacearum@Seq_3591 and yHMPu5000034635_Nadsonia_fulvescens@Seq_840 and COX3 and COX9 and CYC7 and COX4 and COX13 and COX6 and COX5A and RIC1 and COX8 and COX7) or (yHAB136_Kazachstania_bromeliacearum@Seq_3591 and yHMPu5000034635_Nadsonia_fulvescens@Seq_840 and COX3 and COX9 and CYC7 and COX4 and COX13 and yHMPu5000034614_Saturnispora_silvae@Seq_1649 and COX5A and RIC1 and COX8 and COX7) or (yHAB136_Kazachstania_bromeliacearum@Seq_3591 and yHMPu5000034635_Nadsonia_fulvescens@Seq_840 and COX3 and COX9 and CYC7 and COX4 and COX13 and yHMPu5000034631_Martiniozyma_abiesophila@Seq_6996 and COX5A and RIC1 and COX8 and COX7) or (yHAB136_Kazachstania_bromeliacearum@Seq_3591 and yHMPu5000034635_Nadsonia_fulvescens@Seq_840 and COX3 and COX9 and COX23 and COX20 and COX18 and YCR087C-A and COX11 and COX19) or (yHAB136_Kazachstania_bromeliacearum@Seq_3591 and yHMPu5000034635_Nadsonia_fulvescens@Seq_840 and COX3 and COX9 and COX23 and COX20 and COX18 and YCR087C-A and yHMPu5000034631_Martiniozyma_abiesophila@Seq_9324 and COX19) or (yHAB136_Kazachstania_bromeliacearum@Seq_3591 and yHMPu5000034635_Nadsonia_fulvescens@Seq_840 and COX3 and COX9 and yHAB134_Kazachstania_turicensis@Seq_5330 and COX4 and COX13 and COX6 and COX5A and RIC1 and COX8 and COX7) or (yHAB136_Kazachstania_bromeliacearum@Seq_3591 and yHMPu5000034635_Nadsonia_fulvescens@Seq_840 and COX3 and COX9 and yHAB134_Kazachstania_turicensis@Seq_5330 and COX4 and COX13 and yHMPu5000034614_Saturnispora_silvae@Seq_1649 and COX5A and RIC1 and COX8 and COX7) or (yHAB136_Kazachstania_bromeliacearum@Seq_3591 and yHMPu5000034635_Nadsonia_fulvescens@Seq_840 and COX3 and COX9 and yHAB134_Kazachstania_turicensis@Seq_5330 and COX4 and COX13 and yHMPu5000034631_Martiniozyma_abiesophila@Seq_6996 and COX5A and RIC1 and COX8 and COX7) or (yHAB136_Kazachstania_bromeliacearum@Seq_3591 and yHMPu5000034946_Ambrosiozyma_oregonensis@Seq_515 and COX3 and COX9 and CYC7 and COX4 and COX13 and COX6 and COX5A and RIC1 and COX8 and COX7) or (yHAB136_Kazachstania_bromeliacearum@Seq_3591 and yHMPu5000034946_Ambrosiozyma_oregonensis@Seq_515 and COX3 and COX9 and CYC7 and COX4 and COX13 and yHMPu5000034614_Saturnispora_silvae@Seq_1649 and COX5A and RIC1 and COX8 and COX7) or (yHAB136_Kazachstania_bromeliacearum@Seq_3591 and yHMPu5000034946_Ambrosiozyma_oregonensis@Seq_515 and COX3 and COX9 and CYC7 and COX4 and COX13 and yHMPu5000034631_Martiniozyma_abiesophila@Seq_6996 and COX5A and RIC1 and COX8 and COX7) or (yHAB136_Kazachstania_bromeliacearum@Seq_3591 and yHMPu5000034946_Ambrosiozyma_oregonensis@Seq_515 and COX3 and COX9 and COX23 and COX20 and COX18 and YCR087C-A and COX11 and COX19) or (yHAB136_Kazachstania_bromeliacearum@Seq_3591 and yHMPu5000034946_Ambrosiozyma_oregonensis@Seq_515 and COX3 and COX9 and COX23 and COX20 and COX18 and YCR087C-A and yHMPu5000034631_Martiniozyma_abiesophila@Seq_9324 and COX19) or (yHAB136_Kazachstania_bromeliacearum@Seq_3591 and yHMPu5000034946_Ambrosiozyma_oregonensis@Seq_515 and COX3 and COX9 and yHAB134_Kazachstania_turicensis@Seq_5330 and COX4 and COX13 and COX6 and COX5A and RIC1 and COX8 and COX7) or (yHAB136_Kazachstania_bromeliacearum@Seq_3591 and yHMPu5000034946_Ambrosiozyma_oregonensis@Seq_515 and COX3 and COX9 and yHAB134_Kazachstania_turicensis@Seq_5330 and COX4 and COX13 and yHMPu5000034614_Saturnispora_silvae@Seq_1649 and COX5A and RIC1 and COX8 and COX7) or (yHAB136_Kazachstania_bromeliacearum@Seq_3591 and yHMPu5000034946_Ambrosiozyma_oregonensis@Seq_515 and COX3 and COX9 and yHAB134_Kazachstania_turicensis@Seq_5330 and COX4 and COX13 and yHMPu5000034631_Martiniozyma_abiesophila@Seq_6996 and COX5A and RIC1 and COX8 and COX7) or (yHAB136_Kazachstania_bromeliacearum@Seq_3591 and yHMPu5000034947_Ambrosiozyma_philentoma@Seq_6097 and COX3 and COX9 and CYC7 and COX4 and COX13 and COX6 and COX5A and RIC1 and COX8 and COX7) or (yHAB136_Kazachstania_bromeliacearum@Seq_3591 and yHMPu5000034947_Ambrosiozyma_philentoma@Seq_6097 and COX3 and COX9 and CYC7 and COX4 and COX13 and yHMPu5000034614_Saturnispora_silvae@Seq_1649 and COX5A and RIC1 and COX8 and COX7) or (yHAB136_Kazachstania_bromeliacearum@Seq_3591 and yHMPu5000034947_Ambrosiozyma_philentoma@Seq_6097 and COX3 and COX9 and CYC7 and COX4 and COX13 and yHMPu5000034631_Martiniozyma_abiesophila@Seq_6996 and COX5A and RIC1 and COX8 and COX7) or (yHAB136_Kazachstania_bromeliacearum@Seq_3591 and yHMPu5000034947_Ambrosiozyma_philentoma@Seq_6097 and COX3 and COX9 and COX23 and COX20 and COX18 and YCR087C-A and COX11 and COX19) or (yHAB136_Kazachstania_bromeliacearum@Seq_3591 and yHMPu5000034947_Ambrosiozyma_philentoma@Seq_6097 and COX3 and COX9 and COX23 and COX20 and COX18 and YCR087C-A and yHMPu5000034631_Martiniozyma_abiesophila@Seq_9324 and COX19) or (yHAB136_Kazachstania_bromeliacearum@Seq_3591 and yHMPu5000034947_Ambrosiozyma_philentoma@Seq_6097 and COX3 and COX9 and yHAB134_Kazachstania_turicensis@Seq_5330 and COX4 and COX13 and COX6 and COX5A and RIC1 and COX8 and COX7) or (yHAB136_Kazachstania_bromeliacearum@Seq_3591 and yHMPu5000034947_Ambrosiozyma_philentoma@Seq_6097 and COX3 and COX9 and yHAB134_Kazachstania_turicensis@Seq_5330 and COX4 and COX13 and yHMPu5000034614_Saturnispora_silvae@Seq_1649 and COX5A and RIC1 and COX8 and COX7) or (yHAB136_Kazachstania_bromeliacearum@Seq_3591 and yHMPu5000034947_Ambrosiozyma_philentoma@Seq_6097 and COX3 and COX9 and yHAB134_Kazachstania_turicensis@Seq_5330 and COX4 and COX13 and yHMPu5000034631_Martiniozyma_abiesophila@Seq_6996 and COX5A and RIC1 and COX8 and COX7) or (yHAB136_Kazachstania_bromeliacearum@Seq_3591 and yHMPu5000035268_Wickerhamomyces_hampshirensis@Seq_433 and COX3 and COX9 and CYC7 and COX4 and COX13 and COX6 and COX5A and RIC1 and COX8 and COX7) or (yHAB136_Kazachstania_bromeliacearum@Seq_3591 and yHMPu5000035268_Wickerhamomyces_hampshirensis@Seq_433 and COX3 and COX9 and CYC7 and COX4 and COX13 and yHMPu5000034614_Saturnispora_silvae@Seq_1649 and COX5A and RIC1 and COX8 and COX7) or (yHAB136_Kazachstania_bromeliacearum@Seq_3591 and yHMPu5000035268_Wickerhamomyces_hampshirensis@Seq_433 and COX3 and COX9 and CYC7 and COX4 and COX13 and yHMPu5000034631_Martiniozyma_abiesophila@Seq_6996 and COX5A and RIC1 and COX8 and COX7) or (yHAB136_Kazachstania_bromeliacearum@Seq_3591 and yHMPu5000035268_Wickerhamomyces_hampshirensis@Seq_433 and COX3 and COX9 and COX23 and COX20 and COX18 and YCR087C-A and COX11 and COX19) or (yHAB136_Kazachstania_bromeliacearum@Seq_3591 and yHMPu5000035268_Wickerhamomyces_hampshirensis@Seq_433 and COX3 and COX9 and COX23 and COX20 and COX18 and YCR087C-A and yHMPu5000034631_Martiniozyma_abiesophila@Seq_9324 and COX19) or (yHAB136_Kazachstania_bromeliacearum@Seq_3591 and yHMPu5000035268_Wickerhamomyces_hampshirensis@Seq_433 and COX3 and COX9 and yHAB134_Kazachstania_turicensis@Seq_5330 and COX4 and COX13 and COX6 and COX5A and RIC1 and COX8 and COX7) or (yHAB136_Kazachstania_bromeliacearum@Seq_3591 and yHMPu5000035268_Wickerhamomyces_hampshirensis@Seq_433 and COX3 and COX9 and yHAB134_Kazachstania_turicensis@Seq_5330 and COX4 and COX13 and yHMPu5000034614_Saturnispora_silvae@Seq_1649 and COX5A and RIC1 and COX8 and COX7) or (yHAB136_Kazachstania_bromeliacearum@Seq_3591 and yHMPu5000035268_Wickerhamomyces_hampshirensis@Seq_433 and COX3 and COX9 and yHAB134_Kazachstania_turicensis@Seq_5330 and COX4 and COX13 and yHMPu5000034631_Martiniozyma_abiesophila@Seq_6996 and COX5A and RIC1 and COX8 and COX7) or (yHAB136_Kazachstania_bromeliacearum@Seq_3591 and yHMPu5000041678_Debaryomyces_prosopidis@Seq_2261 and COX3 and COX9 and CYC7 and COX4 and COX13 and COX6 and COX5A and RIC1 and COX8 and COX7) or (yHAB136_Kazachstania_bromeliacearum@Seq_3591 and yHMPu5000041678_Debaryomyces_prosopidis@Seq_2261 and COX3 and COX9 and CYC7 and COX4 and COX13 and yHMPu5000034614_Saturnispora_silvae@Seq_1649 and COX5A and RIC1 and COX8 and COX7) or (yHAB136_Kazachstania_bromeliacearum@Seq_3591 and yHMPu5000041678_Debaryomyces_prosopidis@Seq_2261 and COX3 and COX9 and CYC7 and COX4 and COX13 and yHMPu5000034631_Martiniozyma_abiesophila@Seq_6996 and COX5A and RIC1 and COX8 and COX7) or (yHAB136_Kazachstania_bromeliacearum@Seq_3591 and yHMPu5000041678_Debaryomyces_prosopidis@Seq_2261 and COX3 and COX9 and COX23 and COX20 and COX18 and YCR087C-A and COX11 and COX19) or (yHAB136_Kazachstania_bromeliacearum@Seq_3591 and yHMPu5000041678_Debaryomyces_prosopidis@Seq_2261 and COX3 and COX9 and COX23 and COX20 and COX18 and YCR087C-A and yHMPu5000034631_Martiniozyma_abiesophila@Seq_9324 and COX19) or (yHAB136_Kazachstania_bromeliacearum@Seq_3591 and yHMPu5000041678_Debaryomyces_prosopidis@Seq_2261 and COX3 and COX9 and yHAB134_Kazachstania_turicensis@Seq_5330 and COX4 and COX13 and COX6 and COX5A and RIC1 and COX8 and COX7) or (yHAB136_Kazachstania_bromeliacearum@Seq_3591 and yHMPu5000041678_Debaryomyces_prosopidis@Seq_2261 and COX3 and COX9 and yHAB134_Kazachstania_turicensis@Seq_5330 and COX4 and COX13 and yHMPu5000034614_Saturnispora_silvae@Seq_1649 and COX5A and RIC1 and COX8 and COX7) or (yHAB136_Kazachstania_bromeliacearum@Seq_3591 and yHMPu5000041678_Debaryomyces_prosopidis@Seq_2261 and COX3 and COX9 and yHAB134_Kazachstania_turicensis@Seq_5330 and COX4 and COX13 and yHMPu5000034631_Martiniozyma_abiesophila@Seq_6996 and COX5A and RIC1 and COX8 and COX7) or (yHMPu5000026145_Ambrosiozyma_vanderkliftii@Seq_1058 and COX2 and COX3 and COX9 and CYC7 and COX4 and COX13 and COX6 and COX5A and RIC1 and COX8 and COX7) or (yHMPu5000026145_Ambrosiozyma_vanderkliftii@Seq_1058 and COX2 and COX3 and COX9 and CYC7 and COX4 and COX13 and yHMPu5000034614_Saturnispora_silvae@Seq_1649 and COX5A and RIC1 and COX8 and COX7) or (yHMPu5000026145_Ambrosiozyma_vanderkliftii@Seq_1058 and COX2 and COX3 and COX9 and CYC7 and COX4 and COX13 and yHMPu5000034631_Martiniozyma_abiesophila@Seq_6996 and COX5A and RIC1 and COX8 and COX7) or (yHMPu5000026145_Ambrosiozyma_vanderkliftii@Seq_1058 and COX2 and COX3 and COX9 and COX23 and COX20 and COX18 and YCR087C-A and COX11 and COX19) or (yHMPu5000026145_Ambrosiozyma_vanderkliftii@Seq_1058 and COX2 and COX3 and COX9 and COX23 and COX20 and COX18 and YCR087C-A and yHMPu5000034631_Martiniozyma_abiesophila@Seq_9324 and COX19) or (yHMPu5000026145_Ambrosiozyma_vanderkliftii@Seq_1058 and COX2 and COX3 and COX9 and yHAB134_Kazachstania_turicensis@Seq_5330 and COX4 and COX13 and COX6 and COX5A and RIC1 and COX8 and COX7) or (yHMPu5000026145_Ambrosiozyma_vanderkliftii@Seq_1058 and COX2 and COX3 and COX9 and yHAB134_Kazachstania_turicensis@Seq_5330 and COX4 and COX13 and yHMPu5000034614_Saturnispora_silvae@Seq_1649 and COX5A and RIC1 and COX8 and COX7) or (yHMPu5000026145_Ambrosiozyma_vanderkliftii@Seq_1058 and COX2 and COX3 and COX9 and yHAB134_Kazachstania_turicensis@Seq_5330 and COX4 and COX13 and yHMPu5000034631_Martiniozyma_abiesophila@Seq_6996 and COX5A and RIC1 and COX8 and COX7) or (yHMPu5000026145_Ambrosiozyma_vanderkliftii@Seq_1058 and Spathaspora_girioi@Seq_4891 and COX3 and COX9 and CYC7 and COX4 and COX13 and COX6 and COX5A and RIC1 and COX8 and COX7) or (yHMPu5000026145_Ambrosiozyma_vanderkliftii@Seq_1058 and Spathaspora_girioi@Seq_4891 and COX3 and COX9 and CYC7 and COX4 and COX13 and yHMPu5000034614_Saturnispora_silvae@Seq_1649 and COX5A and RIC1 and COX8 and COX7) or (yHMPu5000026145_Ambrosiozyma_vanderkliftii@Seq_1058 and Spathaspora_girioi@Seq_4891 and COX3 and COX9 and CYC7 and COX4 and COX13 and yHMPu5000034631_Martiniozyma_abiesophila@Seq_6996 and COX5A and RIC1 and COX8 and COX7) or (yHMPu5000026145_Ambrosiozyma_vanderkliftii@Seq_1058 and Spathaspora_girioi@Seq_4891 and COX3 and COX9 and COX23 and COX20 and COX18 and YCR087C-A and COX11 and COX19) or (yHMPu5000026145_Ambrosiozyma_vanderkliftii@Seq_1058 and Spathaspora_girioi@Seq_4891 and COX3 and COX9 and COX23 and COX20 and COX18 and YCR087C-A and yHMPu5000034631_Martiniozyma_abiesophila@Seq_9324 and COX19) or (yHMPu5000026145_Ambrosiozyma_vanderkliftii@Seq_1058 and Spathaspora_girioi@Seq_4891 and COX3 and COX9 and yHAB134_Kazachstania_turicensis@Seq_5330 and COX4 and COX13 and COX6 and COX5A and RIC1 and COX8 and COX7) or (yHMPu5000026145_Ambrosiozyma_vanderkliftii@Seq_1058 and Spathaspora_girioi@Seq_4891 and COX3 and COX9 and yHAB134_Kazachstania_turicensis@Seq_5330 and COX4 and COX13 and yHMPu5000034614_Saturnispora_silvae@Seq_1649 and COX5A and RIC1 and COX8 and COX7) or (yHMPu5000026145_Ambrosiozyma_vanderkliftii@Seq_1058 and Spathaspora_girioi@Seq_4891 and COX3 and COX9 and yHAB134_Kazachstania_turicensis@Seq_5330 and COX4 and COX13 and yHMPu5000034631_Martiniozyma_abiesophila@Seq_6996 and COX5A and RIC1 and COX8 and COX7) or (yHMPu5000026145_Ambrosiozyma_vanderkliftii@Seq_1058 and Spathaspora_girioi@Seq_5060 and COX3 and COX9 and CYC7 and COX4 and COX13 and COX6 and COX5A and RIC1 and COX8 and COX7) or (yHMPu5000026145_Ambrosiozyma_vanderkliftii@Seq_1058 and Spathaspora_girioi@Seq_5060 and COX3 and COX9 and CYC7 and COX4 and COX13 and yHMPu5000034614_Saturnispora_silvae@Seq_1649 and COX5A and RIC1 and COX8 and COX7) or (yHMPu5000026145_Ambrosiozyma_vanderkliftii@Seq_1058 and Spathaspora_girioi@Seq_5060 and COX3 and COX9 and CYC7 and COX4 and COX13 and yHMPu5000034631_Martiniozyma_abiesophila@Seq_6996 and COX5A and RIC1 and COX8 and COX7) or (yHMPu5000026145_Ambrosiozyma_vanderkliftii@Seq_1058 and Spathaspora_girioi@Seq_5060 and COX3 and COX9 and COX23 and COX20 and COX18 and YCR087C-A and COX11 and COX19) or (yHMPu5000026145_Ambrosiozyma_vanderkliftii@Seq_1058 and Spathaspora_girioi@Seq_5060 and COX3 and COX9 and COX23 and COX20 and COX18 and YCR087C-A and yHMPu5000034631_Martiniozyma_abiesophila@Seq_9324 and COX19) or (yHMPu5000026145_Ambrosiozyma_vanderkliftii@Seq_1058 and Spathaspora_girioi@Seq_5060 and COX3 and COX9 and yHAB134_Kazachstania_turicensis@Seq_5330 and COX4 and COX13 and COX6 and COX5A and RIC1 and COX8 and COX7) or (yHMPu5000026145_Ambrosiozyma_vanderkliftii@Seq_1058 and Spathaspora_girioi@Seq_5060 and COX3 and COX9 and yHAB134_Kazachstania_turicensis@Seq_5330 and COX4 and COX13 and yHMPu5000034614_Saturnispora_silvae@Seq_1649 and COX5A and RIC1 and COX8 and COX7) or (yHMPu5000026145_Ambrosiozyma_vanderkliftii@Seq_1058 and Spathaspora_girioi@Seq_5060 and COX3 and COX9 and yHAB134_Kazachstania_turicensis@Seq_5330 and COX4 and COX13 and yHMPu5000034631_Martiniozyma_abiesophila@Seq_6996 and COX5A and RIC1 and COX8 and COX7) or (yHMPu5000026145_Ambrosiozyma_vanderkliftii@Seq_1058 and yHMPu5000034635_Nadsonia_fulvescens@Seq_4348 and COX3 and COX9 and CYC7 and COX4 and COX13 and COX6 and COX5A and RIC1 and COX8 and COX7) or (yHMPu5000026145_Ambrosiozyma_vanderkliftii@Seq_1058 and yHMPu5000034635_Nadsonia_fulvescens@Seq_4348 and COX3 and COX9 and CYC7 and COX4 and COX13 and yHMPu5000034614_Saturnispora_silvae@Seq_1649 and COX5A and RIC1 and COX8 and COX7) or (yHMPu5000026145_Ambrosiozyma_vanderkliftii@Seq_1058 and yHMPu5000034635_Nadsonia_fulvescens@Seq_4348 and COX3 and COX9 and CYC7 and COX4 and COX13 and yHMPu5000034631_Martiniozyma_abiesophila@Seq_6996 and COX5A and RIC1 and COX8 and COX7) or (yHMPu5000026145_Ambrosiozyma_vanderkliftii@Seq_1058 and yHMPu5000034635_Nadsonia_fulvescens@Seq_4348 and COX3 and COX9 and COX23 and COX20 and COX18 and YCR087C-A and COX11 and COX19) or (yHMPu5000026145_Ambrosiozyma_vanderkliftii@Seq_1058 and yHMPu5000034635_Nadsonia_fulvescens@Seq_4348 and COX3 and COX9 and COX23 and COX20 and COX18 and YCR087C-A and yHMPu5000034631_Martiniozyma_abiesophila@Seq_9324 and COX19) or (yHMPu5000026145_Ambrosiozyma_vanderkliftii@Seq_1058 and yHMPu5000034635_Nadsonia_fulvescens@Seq_4348 and COX3 and COX9 and yHAB134_Kazachstania_turicensis@Seq_5330 and COX4 and COX13 and COX6 and COX5A and RIC1 and COX8 and COX7) or (yHMPu5000026145_Ambrosiozyma_vanderkliftii@Seq_1058 and yHMPu5000034635_Nadsonia_fulvescens@Seq_4348 and COX3 and COX9 and yHAB134_Kazachstania_turicensis@Seq_5330 and COX4 and COX13 and yHMPu5000034614_Saturnispora_silvae@Seq_1649 and COX5A and RIC1 and COX8 and COX7) or (yHMPu5000026145_Ambrosiozyma_vanderkliftii@Seq_1058 and yHMPu5000034635_Nadsonia_fulvescens@Seq_4348 and COX3 and COX9 and yHAB134_Kazachstania_turicensis@Seq_5330 and COX4 and COX13 and yHMPu5000034631_Martiniozyma_abiesophila@Seq_6996 and COX5A and RIC1 and COX8 and COX7) or (yHMPu5000026145_Ambrosiozyma_vanderkliftii@Seq_1058 and yHMPu5000034635_Nadsonia_fulvescens@Seq_5468 and COX3 and COX9 and CYC7 and COX4 and COX13 and COX6 and COX5A and RIC1 and COX8 and COX7) or (yHMPu5000026145_Ambrosiozyma_vanderkliftii@Seq_1058 and yHMPu5000034635_Nadsonia_fulvescens@Seq_5468 and COX3 and COX9 and CYC7 and COX4 and COX13 and yHMPu5000034614_Saturnispora_silvae@Seq_1649 and COX5A and RIC1 and COX8 and COX7) or (yHMPu5000026145_Ambrosiozyma_vanderkliftii@Seq_1058 and yHMPu5000034635_Nadsonia_fulvescens@Seq_5468 and COX3 and COX9 and CYC7 and COX4 and COX13 and yHMPu5000034631_Martiniozyma_abiesophila@Seq_6996 and COX5A and RIC1 and COX8 and COX7) or (yHMPu5000026145_Ambrosiozyma_vanderkliftii@Seq_1058 and yHMPu5000034635_Nadsonia_fulvescens@Seq_5468 and COX3 and COX9 and COX23 and COX20 and COX18 and YCR087C-A and COX11 and COX19) or (yHMPu5000026145_Ambrosiozyma_vanderkliftii@Seq_1058 and yHMPu5000034635_Nadsonia_fulvescens@Seq_5468 and COX3 and COX9 and COX23 and COX20 and COX18 and YCR087C-A and yHMPu5000034631_Martiniozyma_abiesophila@Seq_9324 and COX19) or (yHMPu5000026145_Ambrosiozyma_vanderkliftii@Seq_1058 and yHMPu5000034635_Nadsonia_fulvescens@Seq_5468 and COX3 and COX9 and yHAB134_Kazachstania_turicensis@Seq_5330 and COX4 and COX13 and COX6 and COX5A and RIC1 and COX8 and COX7) or (yHMPu5000026145_Ambrosiozyma_vanderkliftii@Seq_1058 and yHMPu5000034635_Nadsonia_fulvescens@Seq_5468 and COX3 and COX9 and yHAB134_Kazachstania_turicensis@Seq_5330 and COX4 and COX13 and yHMPu5000034614_Saturnispora_silvae@Seq_1649 and COX5A and RIC1 and COX8 and COX7) or (yHMPu5000026145_Ambrosiozyma_vanderkliftii@Seq_1058 and yHMPu5000034635_Nadsonia_fulvescens@Seq_5468 and COX3 and COX9 and yHAB134_Kazachstania_turicensis@Seq_5330 and COX4 and COX13 and yHMPu5000034631_Martiniozyma_abiesophila@Seq_6996 and COX5A and RIC1 and COX8 and COX7) or (yHMPu5000026145_Ambrosiozyma_vanderkliftii@Seq_1058 and yHMPu5000034635_Nadsonia_fulvescens@Seq_840 and COX3 and COX9 and CYC7 and COX4 and COX13 and COX6 and COX5A and RIC1 and COX8 and COX7) or (yHMPu5000026145_Ambrosiozyma_vanderkliftii@Seq_1058 and yHMPu5000034635_Nadsonia_fulvescens@Seq_840 and COX3 and COX9 and CYC7 and COX4 and COX13 and yHMPu5000034614_Saturnispora_silvae@Seq_1649 and COX5A and RIC1 and COX8 and COX7) or (yHMPu5000026145_Ambrosiozyma_vanderkliftii@Seq_1058 and yHMPu5000034635_Nadsonia_fulvescens@Seq_840 and COX3 and COX9 and CYC7 and COX4 and COX13 and yHMPu5000034631_Martiniozyma_abiesophila@Seq_6996 and COX5A and RIC1 and COX8 and COX7) or (yHMPu5000026145_Ambrosiozyma_vanderkliftii@Seq_1058 and yHMPu5000034635_Nadsonia_fulvescens@Seq_840 and COX3 and COX9 and COX23 and COX20 and COX18 and YCR087C-A and COX11 and COX19) or (yHMPu5000026145_Ambrosiozyma_vanderkliftii@Seq_1058 and yHMPu5000034635_Nadsonia_fulvescens@Seq_840 and COX3 and COX9 and COX23 and COX20 and COX18 and YCR087C-A and yHMPu5000034631_Martiniozyma_abiesophila@Seq_9324 and COX19) or (yHMPu5000026145_Ambrosiozyma_vanderkliftii@Seq_1058 and yHMPu5000034635_Nadsonia_fulvescens@Seq_840 and COX3 and COX9 and yHAB134_Kazachstania_turicensis@Seq_5330 and COX4 and COX13 and COX6 and COX5A and RIC1 and COX8 and COX7) or (yHMPu5000026145_Ambrosiozyma_vanderkliftii@Seq_1058 and yHMPu5000034635_Nadsonia_fulvescens@Seq_840 and COX3 and COX9 and yHAB134_Kazachstania_turicensis@Seq_5330 and COX4 and COX13 and yHMPu5000034614_Saturnispora_silvae@Seq_1649 and COX5A and RIC1 and COX8 and COX7) or (yHMPu5000026145_Ambrosiozyma_vanderkliftii@Seq_1058 and yHMPu5000034635_Nadsonia_fulvescens@Seq_840 and COX3 and COX9 and yHAB134_Kazachstania_turicensis@Seq_5330 and COX4 and COX13 and yHMPu5000034631_Martiniozyma_abiesophila@Seq_6996 and COX5A and RIC1 and COX8 and COX7) or (yHMPu5000026145_Ambrosiozyma_vanderkliftii@Seq_1058 and yHMPu5000034946_Ambrosiozyma_oregonensis@Seq_515 and COX3 and COX9 and CYC7 and COX4 and COX13 and COX6 and COX5A and RIC1 and COX8 and COX7) or (yHMPu5000026145_Ambrosiozyma_vanderkliftii@Seq_1058 and yHMPu5000034946_Ambrosiozyma_oregonensis@Seq_515 and COX3 and COX9 and CYC7 and COX4 and COX13 and yHMPu5000034614_Saturnispora_silvae@Seq_1649 and COX5A and RIC1 and COX8 and COX7) or (yHMPu5000026145_Ambrosiozyma_vanderkliftii@Seq_1058 and yHMPu5000034946_Ambrosiozyma_oregonensis@Seq_515 and COX3 and COX9 and CYC7 and COX4 and COX13 and yHMPu5000034631_Martiniozyma_abiesophila@Seq_6996 and COX5A and RIC1 and COX8 and COX7) or (yHMPu5000026145_Ambrosiozyma_vanderkliftii@Seq_1058 and yHMPu5000034946_Ambrosiozyma_oregonensis@Seq_515 and COX3 and COX9 and COX23 and COX20 and COX18 and YCR087C-A and COX11 and COX19) or (yHMPu5000026145_Ambrosiozyma_vanderkliftii@Seq_1058 and yHMPu5000034946_Ambrosiozyma_oregonensis@Seq_515 and COX3 and COX9 and COX23 and COX20 and COX18 and YCR087C-A and yHMPu5000034631_Martiniozyma_abiesophila@Seq_9324 and COX19) or (yHMPu5000026145_Ambrosiozyma_vanderkliftii@Seq_1058 and yHMPu5000034946_Ambrosiozyma_oregonensis@Seq_515 and COX3 and COX9 and yHAB134_Kazachstania_turicensis@Seq_5330 and COX4 and COX13 and COX6 and COX5A and RIC1 and COX8 and COX7) or (yHMPu5000026145_Ambrosiozyma_vanderkliftii@Seq_1058 and yHMPu5000034946_Ambrosiozyma_oregonensis@Seq_515 and COX3 and COX9 and yHAB134_Kazachstania_turicensis@Seq_5330 and COX4 and COX13 and yHMPu5000034614_Saturnispora_silvae@Seq_1649 and COX5A and RIC1 and COX8 and COX7) or (yHMPu5000026145_Ambrosiozyma_vanderkliftii@Seq_1058 and yHMPu5000034946_Ambrosiozyma_oregonensis@Seq_515 and COX3 and COX9 and yHAB134_Kazachstania_turicensis@Seq_5330 and COX4 and COX13 and yHMPu5000034631_Martiniozyma_abiesophila@Seq_6996 and COX5A and RIC1 and COX8 and COX7) or (yHMPu5000026145_Ambrosiozyma_vanderkliftii@Seq_1058 and yHMPu5000034947_Ambrosiozyma_philentoma@Seq_6097 and COX3 and COX9 and CYC7 and COX4 and COX13 and COX6 and COX5A and RIC1 and COX8 and COX7) or (yHMPu5000026145_Ambrosiozyma_vanderkliftii@Seq_1058 and yHMPu5000034947_Ambrosiozyma_philentoma@Seq_6097 and COX3 and COX9 and CYC7 and COX4 and COX13 and yHMPu5000034614_Saturnispora_silvae@Seq_1649 and COX5A and RIC1 and COX8 and COX7) or (yHMPu5000026145_Ambrosiozyma_vanderkliftii@Seq_1058 and yHMPu5000034947_Ambrosiozyma_philentoma@Seq_6097 and COX3 and COX9 and CYC7 and COX4 and COX13 and yHMPu5000034631_Martiniozyma_abiesophila@Seq_6996 and COX5A and RIC1 and COX8 and COX7) or (yHMPu5000026145_Ambrosiozyma_vanderkliftii@Seq_1058 and yHMPu5000034947_Ambrosiozyma_philentoma@Seq_6097 and COX3 and COX9 and COX23 and COX20 and COX18 and YCR087C-A and COX11 and COX19) or (yHMPu5000026145_Ambrosiozyma_vanderkliftii@Seq_1058 and yHMPu5000034947_Ambrosiozyma_philentoma@Seq_6097 and COX3 and COX9 and COX23 and COX20 and COX18 and YCR087C-A and yHMPu5000034631_Martiniozyma_abiesophila@Seq_9324 and COX19) or (yHMPu5000026145_Ambrosiozyma_vanderkliftii@Seq_1058 and yHMPu5000034947_Ambrosiozyma_philentoma@Seq_6097 and COX3 and COX9 and yHAB134_Kazachstania_turicensis@Seq_5330 and COX4 and COX13 and COX6 and COX5A and RIC1 and COX8 and COX7) or (yHMPu5000026145_Ambrosiozyma_vanderkliftii@Seq_1058 and yHMPu5000034947_Ambrosiozyma_philentoma@Seq_6097 and COX3 and COX9 and yHAB134_Kazachstania_turicensis@Seq_5330 and COX4 and COX13 and yHMPu5000034614_Saturnispora_silvae@Seq_1649 and COX5A and RIC1 and COX8 and COX7) or (yHMPu5000026145_Ambrosiozyma_vanderkliftii@Seq_1058 and yHMPu5000034947_Ambrosiozyma_philentoma@Seq_6097 and COX3 and COX9 and yHAB134_Kazachstania_turicensis@Seq_5330 and COX4 and COX13 and yHMPu5000034631_Martiniozyma_abiesophila@Seq_6996 and COX5A and RIC1 and COX8 and COX7) or (yHMPu5000026145_Ambrosiozyma_vanderkliftii@Seq_1058 and yHMPu5000035268_Wickerhamomyces_hampshirensis@Seq_433 and COX3 and COX9 and CYC7 and COX4 and COX13 and COX6 and COX5A and RIC1 and COX8 and COX7) or (yHMPu5000026145_Ambrosiozyma_vanderkliftii@Seq_1058 and yHMPu5000035268_Wickerhamomyces_hampshirensis@Seq_433 and COX3 and COX9 and CYC7 and COX4 and COX13 and yHMPu5000034614_Saturnispora_silvae@Seq_1649 and COX5A and RIC1 and COX8 and COX7) or (yHMPu5000026145_Ambrosiozyma_vanderkliftii@Seq_1058 and yHMPu5000035268_Wickerhamomyces_hampshirensis@Seq_433 and COX3 and COX9 and CYC7 and COX4 and COX13 and yHMPu5000034631_Martiniozyma_abiesophila@Seq_6996 and COX5A and RIC1 and COX8 and COX7) or (yHMPu5000026145_Ambrosiozyma_vanderkliftii@Seq_1058 and yHMPu5000035268_Wickerhamomyces_hampshirensis@Seq_433 and COX3 and COX9 and COX23 and COX20 and COX18 and YCR087C-A and COX11 and COX19) or (yHMPu5000026145_Ambrosiozyma_vanderkliftii@Seq_1058 and yHMPu5000035268_Wickerhamomyces_hampshirensis@Seq_433 and COX3 and COX9 and COX23 and COX20 and COX18 and YCR087C-A and yHMPu5000034631_Martiniozyma_abiesophila@Seq_9324 and COX19) or (yHMPu5000026145_Ambrosiozyma_vanderkliftii@Seq_1058 and yHMPu5000035268_Wickerhamomyces_hampshirensis@Seq_433 and COX3 and COX9 and yHAB134_Kazachstania_turicensis@Seq_5330 and COX4 and COX13 and COX6 and COX5A and RIC1 and COX8 and COX7) or (yHMPu5000026145_Ambrosiozyma_vanderkliftii@Seq_1058 and yHMPu5000035268_Wickerhamomyces_hampshirensis@Seq_433 and COX3 and COX9 and yHAB134_Kazachstania_turicensis@Seq_5330 and COX4 and COX13 and yHMPu5000034614_Saturnispora_silvae@Seq_1649 and COX5A and RIC1 and COX8 and COX7) or (yHMPu5000026145_Ambrosiozyma_vanderkliftii@Seq_1058 and yHMPu5000035268_Wickerhamomyces_hampshirensis@Seq_433 and COX3 and COX9 and yHAB134_Kazachstania_turicensis@Seq_5330 and COX4 and COX13 and yHMPu5000034631_Martiniozyma_abiesophila@Seq_6996 and COX5A and RIC1 and COX8 and COX7) or (yHMPu5000026145_Ambrosiozyma_vanderkliftii@Seq_1058 and yHMPu5000041678_Debaryomyces_prosopidis@Seq_2261 and COX3 and COX9 and CYC7 and COX4 and COX13 and COX6 and COX5A and RIC1 and COX8 and COX7) or (yHMPu5000026145_Ambrosiozyma_vanderkliftii@Seq_1058 and yHMPu5000041678_Debaryomyces_prosopidis@Seq_2261 and COX3 and COX9 and CYC7 and COX4 and COX13 and yHMPu5000034614_Saturnispora_silvae@Seq_1649 and COX5A and RIC1 and COX8 and COX7) or (yHMPu5000026145_Ambrosiozyma_vanderkliftii@Seq_1058 and yHMPu5000041678_Debaryomyces_prosopidis@Seq_2261 and COX3 and COX9 and CYC7 and COX4 and COX13 and yHMPu5000034631_Martiniozyma_abiesophila@Seq_6996 and COX5A and RIC1 and COX8 and COX7) or (yHMPu5000026145_Ambrosiozyma_vanderkliftii@Seq_1058 and yHMPu5000041678_Debaryomyces_prosopidis@Seq_2261 and COX3 and COX9 and COX23 and COX20 and COX18 and YCR087C-A and COX11 and COX19) or (yHMPu5000026145_Ambrosiozyma_vanderkliftii@Seq_1058 and yHMPu5000041678_Debaryomyces_prosopidis@Seq_2261 and COX3 and COX9 and COX23 and COX20 and COX18 and YCR087C-A and yHMPu5000034631_Martiniozyma_abiesophila@Seq_9324 and COX19) or (yHMPu5000026145_Ambrosiozyma_vanderkliftii@Seq_1058 and yHMPu5000041678_Debaryomyces_prosopidis@Seq_2261 and COX3 and COX9 and yHAB134_Kazachstania_turicensis@Seq_5330 and COX4 and COX13 and COX6 and COX5A and RIC1 and COX8 and COX7) or (yHMPu5000026145_Ambrosiozyma_vanderkliftii@Seq_1058 and yHMPu5000041678_Debaryomyces_prosopidis@Seq_2261 and COX3 and COX9 and